Organism: Mycobacterium europaeum. Proteins placed by automatic annotation (unreviewed entries).

Member: 3-hydroxyisobutyrate dehydrogenase (EC 1.1.1.31). Genes: mmsB (BN000_04417, A0A0U1DP50)
  3-hydroxy-2-methylpropanoate + NAD(+) = 2-methyl-3-oxopropanoate + NADH + H(+) [RHEA:17681]

Pathway: L-valine degradation (amino-acid degradation) in Mycobacterium europaeum.
